L-threonine biosynthesis in Glaciimonas soli

Class: Amino-acid biosynthesis. Proteins placed by automatic annotation (unreviewed entries).

Sub-pathway: L-threonine from L-aspartate
Step 1 of 5: aspartate kinase (EC 2.7.2.4). Genes: GEV47_01725 (A0A843YJ57)
  L-aspartate + ATP = 4-phospho-L-aspartate + ADP [RHEA:23776]
Step 2 of 5: aspartate-semialdehyde dehydrogenase (EC 1.2.1.11). Genes: asd (GEV47_01620, A0A843YJ36)
  L-aspartate 4-semialdehyde + phosphate + NADP(+) = 4-phospho-L-aspartate + NADPH + H(+) [RHEA:24284]
Step 4 of 5: homoserine kinase (EC 2.7.1.39). Genes: thrB (GEV47_12110, A0A843YVU8)
  L-homoserine + ATP = O-phospho-L-homoserine + ADP + H(+) [RHEA:13985]

Not placed at a step:
Other members. Genes: GEV47_03085 (A0A843YQK6)
